Lipoprotein biosynthesis (signal peptide cleavage) in Mucilaginibacter gracilis

Class: Protein modification. Proteins placed by automatic annotation (unreviewed entries).

Other members. Genes: lspA (BDD43_1716, A0A495IXZ4), lspA (BDD43_5133, A0A495J7B4)
